Organism: Veronia nyctiphanis. Proteins placed by automatic annotation (unreviewed entries).

Sub-pathway: glycine from L-serine
Step 1 of 1: glycine hydroxymethyltransferase (EC 2.1.2.1). Genes: glyA (CS022_11440, A0A4Q0YPX3)
  (6R)-5,10-methylene-5,6,7,8-tetrahydrofolate + glycine + H2O = (6S)-5,6,7,8-tetrahydrofolate + L-serine [RHEA:15481]

Pathway: glycine biosynthesis (amino-acid biosynthesis) in Veronia nyctiphanis.
